# O-Antigen repeat unit biosynthesis - Prevotella denticola
KEGG pathway pdn00542
Organism: Prevotella denticola (Prokaryotes > Bacteria > Bacteroidota > Prevotella)
Genes are placed on KEGG's reference pathway by orthology. The organism may not use every step.
Class: Metabolism > Glycan biosynthesis and metabolism

O-antigen is a repetitive glycan polymer synthesized as the most variable part in the lipopolysaccharide (LPS) biosynthesis (map00541). Structural diversity of O-antigen repeat units results from genetic diversity as summarized here for completely sequenced Escherichia coli genomes, many of which are for pathogenic strains.

## Genes
  HMPREF9137_0033: glycosyltransferase, group 4 family [K02851; EC 2.7.8.33, 2.7.8.35]
